One subsystem of EMBL GEMs Methylogaea oryzae JCM 16910, a genome-scale metabolic model of Methylogaea oryzae JCM 16910: 17 reactions and 9 genes.
The model file names no subsystems; reactions are grouped by the subsystem or pathway that their identifiers have in BiGG, VMH, KEGG or MetaCyc, so a group may be only a fragment of its pathway.

reaction | equation | compartment | EC | gene rule | PMID
Phenylalanine transaminase | 2-Oxoglutarate + L-Phenylalanine <=> L-Glutamate + Phenylpyruvate | cytosol | 2.6.1.9 | WP_054772560.1 | -
Tyrosine transaminase | 2-Oxoglutarate + L-Tyrosine <=> 3-(4-Hydroxyphenyl)pyruvate + L-Glutamate | cytosol | 2.6.1.1, 2.6.1.5, 2.6.1.57 | WP_054772560.1 | -
Quinate dehydrogenase | NAD+ + Quinate <=> 3-Dehydroquinate + 2 H+ + NADH | cytosol | 1.1.1.282 | - | -
3-dehydroquinate dehydratase, irreversible | 3-Dehydroquinate => 3-Dehydroshikimate + H2O | cytosol | 4.2.1.10 | WP_054773838.1 | -
Shikimate dehydrogenase | 3-Dehydroshikimate + H+ + NADPH <=> NADP+ + Shikimate | cytosol | 1.1.1.282 | WP_054773599.1 | -
Shikimate kinase | ATP + Shikimate => ADP + H+ + Shikimate 5-phosphate | cytosol | 2.7.1.71 | WP_054773014.1 | -
3-phosphoshikimate 1-carboxyvinyltransferase | Phosphoenolpyruvate + Shikimate 5-phosphate <=> 5-O-(1-Carboxyvinyl)-3-phosphoshikimate + Phosphate | cytosol | 2.5.1.19 | WP_054773623.1 | -
Chorismate synthase | 5-O-(1-Carboxyvinyl)-3-phosphoshikimate => Chorismate + Phosphate | cytosol | 4.2.3.5 | - | -
Anthranilate synthase | Chorismate + L-Glutamine => Anthranilate + L-Glutamate + H+ + Pyruvate | cytosol | 4.1.3.27 | - | -
Anthranilate phosphoribosyltransferase | Anthranilate + 5-Phospho-alpha-D-ribose 1-diphosphate => Diphosphate + N-(5-Phospho-D-ribosyl)anthranilate | cytosol | 2.4.2.18 | WP_082411702.1 | -
Phosphoribosylanthranilate isomerase (irreversible) | N-(5-Phospho-D-ribosyl)anthranilate => 1-(2-Carboxyphenylamino)-1-deoxy-D-ribulose 5-phosphate | cytosol | 5.3.1.24 | WP_082411833.1 | -
Indole-3-glycerol-phosphate synthase | 1-(2-Carboxyphenylamino)-1-deoxy-D-ribulose 5-phosphate + H+ => C'-(3-Indolyl)-glycerol 3-phosphate + CO2 + H2O | cytosol | 4.1.1.48 | WP_054774428.1 | -
Tryptophan synthase (indoleglycerol phosphate) | C'-(3-Indolyl)-glycerol 3-phosphate => Glyceraldehyde 3-phosphate + Indole | cytosol | 4.2.1.20 | WP_054774515.1 | -
Tryptophan synthase (indole) | Indole + L-Serine => H2O + L-Tryptophan | cytosol | 4.2.1.20 | - | -
Chorismate mutase | Chorismate => Prephenate | cytosol | 5.4.99.5 | - | -
Prephenate dehydrogenase | NAD+ + Prephenate => 3-(4-Hydroxyphenyl)pyruvate + CO2 + NADH | cytosol | 1.3.1.12 | WP_054773623.1 | -
Prephenate dehydratase | H+ + Prephenate => CO2 + H2O + Phenylpyruvate | cytosol | 4.2.1.91 | - | -

Genes: WP_082411702.1, WP_054773838.1, WP_054774428.1, WP_054772560.1, WP_054773623.1, WP_082411833.1, WP_054773599.1, WP_054773014.1, WP_054774515.1

Subsystem: Tyrosine, Tryptophan, and Phenylalanine Metabolism